Organism: Coffea canephora
Source: MapMan bin assignment (PLAZA 5.0)

Genes assigned to this bin (15):
Cc00_g09090, Cc00_g19860, Cc01_g04740, Cc01_g09570, Cc01_g11930, Cc01_g16350, Cc02_g25110, Cc02_g31790, Cc05_g10050, Cc05_g15130, Cc06_g05480, Cc06_g08850, Cc07_g01630, Cc09_g00250, Cc09_g08520

MapMan bin: Protein modification > phosphorylation > AGC protein kinase superfamily > protein kinase (AGC-VIII)
Identifier: 18.4.6.5
Parent bin: Protein modification > phosphorylation > AGC protein kinase superfamily
